Pentose phosphate pathway in Micromonospora krabiensis

Class: Carbohydrate degradation. Proteins placed by automatic annotation (unreviewed entries).

Sub-pathway: D-glyceraldehyde 3-phosphate and beta-D-fructose 6-phosphate from D-ribose 5-phosphate and D-xylulose 5-phosphate (non-oxidative stage)
Step 2 of 3: transaldolase (EC 2.2.1.2). Genes: tal (GA0070620_6282, A0A1C3NDQ5)
  D-sedoheptulose 7-phosphate + D-glyceraldehyde 3-phosphate = D-erythrose 4-phosphate + beta-D-fructose 6-phosphate [RHEA:17053]

Sub-pathway: D-ribulose 5-phosphate from D-glucose 6-phosphate (oxidative stage)
Step 1 of 3: glucose-6-phosphate dehydrogenase (NADP(+)) (EC 1.1.1.49); glucose-6-phosphate dehydrogenase [NAD(P)(+)] (EC 1.1.1.363). Genes: zwf (GA0070620_2430, A0A1C3N2W9), zwf (GA0070620_6280, A0A1C3NDQ7)
  D-glucose 6-phosphate + NADP(+) = 6-phospho-D-glucono-1,5-lactone + NADPH + H(+) [RHEA:15841]
Step 2 of 3: 6-phosphogluconolactonase (EC 3.1.1.31). Genes: pgl (GA0070620_6278, A0A1C3NDK2)
  6-phospho-D-glucono-1,5-lactone + H2O = 6-phospho-D-gluconate + H(+) [RHEA:12556]
Step 3 of 3: phosphogluconate dehydrogenase (NADP(+)-dependent, decarboxylating) (EC 1.1.1.44). Genes: GA0070620_5777 (A0A1C3NC69)
  6-phospho-D-gluconate + NADP(+) = D-ribulose 5-phosphate + CO2 + NADPH [RHEA:10116]
